MapMan bin: DNA damage response > DNA damage sensing and signalling > DNA damage checkpoint activation > 9-1-1 DNA damage sensor complex > component RAD9
Species: Chara braunii
Database: MapMan bin assignment (PLAZA 5.0)
Identifier: 14.1.3.2.1
Parent bin: DNA damage response > DNA damage sensing and signalling > DNA damage checkpoint activation > 9-1-1 DNA damage sensor complex

Genes assigned to this bin (1):
- CBR_g180
